Heme O biosynthesis in Sulfuriferula plumbiphila

Class: Porphyrin-containing compound metabolism. Proteins placed by automatic annotation (unreviewed entries).

Sub-pathway: heme O from protoheme
Step 1 of 1: heme o synthase (EC 2.5.1.141). Genes: ctaB (TPL01_14060, A0A512L700)
  heme b + (2E,6E)-farnesyl diphosphate + H2O = Fe(II)-heme o + diphosphate [RHEA:28070]
